Organism: Pyrus bretschneideri
Source: PlantRegMap
Method: promoter scan with the factor's binding motif, no further support

Genes with the motif in their promoter (513):
Pbr003782.1, Pbr035677.1, Pbr003301.1, Pbr017484.1, Pbr017307.1, Pbr000123.1, Pbr028095.1, Pbr003024.1, Pbr014995.1, Pbr041752.1, Pbr010788.1, Pbr009467.1, Pbr017403.1, Pbr017939.1, Pbr012601.1, Pbr001001.1, Pbr032916.1, Pbr039967.1, Pbr012478.1, Pbr012782.1, Pbr042753.1, Pbr024753.1, Pbr038979.2, Pbr015711.1, Pbr042043.1,
Pbr001559.1, Pbr001085.1, Pbr029818.1, Pbr005703.1, Pbr002680.1, Pbr042723.1, Pbr028914.1, Pbr032939.1, Pbr034818.1, Pbr011796.1, Pbr024458.1, Pbr015614.1, Pbr021668.1, Pbr026636.1, Pbr020875.1, Pbr030933.1, Pbr033710.1, Pbr023628.1, Pbr006274.1, Pbr032877.1, Pbr028493.1, Pbr022332.1, Pbr007396.1, Pbr029529.1, Pbr026486.1,
Pbr033443.1, Pbr020206.1, Pbr024063.1, Pbr014268.1, Pbr002851.1, Pbr031491.1, Pbr007116.1, Pbr023326.2, Pbr008375.1, Pbr025050.1, Pbr042651.1, Pbr009248.1, Pbr036805.2, Pbr017133.1, Pbr018411.1, Pbr015250.1, Pbr017146.1, Pbr000682.1, Pbr039483.2, Pbr015704.1, Pbr008181.1, Pbr035518.1, Pbr037695.1, Pbr010875.1, Pbr009703.1,
Pbr013413.1, Pbr024770.1, Pbr016639.1, Pbr029482.1, Pbr013834.1, Pbr038764.1, Pbr017370.1, Pbr003582.1, Pbr001279.1, Pbr035774.1, Pbr016414.1, Pbr036430.1, Pbr041662.1, Pbr039507.1, Pbr029789.1, Pbr007700.2, Pbr015173.1, Pbr027218.1, Pbr000127.1, Pbr017200.2, Pbr026453.1, Pbr022860.1, Pbr010856.1, Pbr012705.1, Pbr009528.1,
Pbr005688.1, Pbr016491.1, Pbr037590.1, Pbr041452.1, Pbr019022.1, Pbr003947.1, Pbr008413.1, Pbr001098.1, Pbr013063.1, Pbr012692.1, Pbr005419.1, Pbr036775.1, Pbr018309.1, Pbr039801.1, Pbr030459.1, Pbr007704.1, Pbr011068.1, Pbr031935.3, Pbr022489.1, Pbr039986.1, Pbr019831.1, Pbr009433.1, Pbr012539.1, Pbr000480.1, Pbr003199.1,
Pbr015143.1, Pbr041313.1, Pbr025205.1, Pbr031771.1, Pbr018521.1, Pbr023654.1, Pbr035049.1, Pbr034566.1, Pbr011795.1, Pbr039748.1, Pbr033621.2, Pbr001842.1, Pbr022130.1, Pbr011854.1, Pbr042657.1, Pbr009070.1, Pbr020294.1, Pbr036221.1, Pbr001705.1, Pbr034718.1, Pbr027408.1, Pbr010565.1, Pbr013518.1, Pbr032317.1, Pbr017661.1,
Pbr023935.1, Pbr022279.1, Pbr007391.1, Pbr031698.1, Pbr028718.1, Pbr003312.1, Pbr041175.1, Pbr025330.1, Pbr002809.1, Pbr010635.1, Pbr013440.1, Pbr014960.1, Pbr035420.1, Pbr026956.1, Pbr007317.1, Pbr014429.1, Pbr025283.1, Pbr022035.1, Pbr037044.1, Pbr021852.1, Pbr016784.1, Pbr033126.1, Pbr016555.1, Pbr040488.1, Pbr010223.1,
Pbr038364.1, Pbr042232.1, Pbr003264.1, Pbr020535.1, Pbr016144.1, Pbr035168.1, Pbr001268.1, Pbr041268.1, Pbr016493.1, Pbr017180.1, Pbr038630.1, Pbr039282.1, Pbr000007.1, Pbr015827.1, Pbr003355.1, Pbr037589.1, Pbr000428.1, Pbr005360.1, Pbr034586.1, Pbr011369.1, Pbr033461.1, Pbr015716.1, Pbr017964.1, Pbr023683.1, Pbr023902.1,
Pbr023172.1, Pbr011499.1, Pbr005268.1, Pbr006806.1, Pbr006436.1, Pbr029942.1, Pbr033315.1, Pbr023407.1, Pbr034943.1, Pbr012113.1, Pbr009527.1, Pbr040632.1, Pbr014508.1, Pbr033694.1, Pbr042866.1, Pbr005423.2, Pbr011589.1, Pbr030457.1, Pbr005879.1, Pbr000560.1, Pbr011601.1, Pbr018563.2, Pbr011578.1, Pbr038761.1, Pbr035511.2,
Pbr001824.1, Pbr035013.1, Pbr027676.1, Pbr029178.1, Pbr024145.1, Pbr033091.1, Pbr005402.1, Pbr023253.1, Pbr020203.1, Pbr001097.1, Pbr034828.1, Pbr014250.1, Pbr022029.1, Pbr003850.1, Pbr036627.1, Pbr022096.1, Pbr028045.1, Pbr005179.1, Pbr042773.1, Pbr042733.1, Pbr009300.1, Pbr015005.1, Pbr004411.1, Pbr041739.1, Pbr035522.1,
Pbr019493.1, Pbr031259.2, Pbr017220.1, Pbr009641.1, Pbr023072.1, Pbr005529.2, Pbr025136.1, Pbr014646.1, Pbr011198.1, Pbr014097.1, Pbr010543.1, Pbr023140.1, Pbr000988.3, Pbr029417.1, Pbr017195.1, Pbr002319.1, Pbr010632.1, Pbr042682.1, Pbr019182.1, Pbr007238.1, Pbr013654.1, Pbr042920.1, Pbr007344.1, Pbr036464.1, Pbr034928.1,
Pbr007194.1, Pbr034327.1, Pbr016047.1, Pbr029279.1, Pbr027550.1, Pbr009485.1, Pbr018800.1, Pbr011191.1, Pbr005340.1, Pbr011140.1, Pbr019758.1, Pbr000112.1, Pbr022376.1, Pbr036977.1, Pbr021103.1, Pbr013028.1, Pbr020682.1, Pbr039114.1, Pbr001290.1, Pbr008346.1, Pbr036432.1, Pbr006978.1, Pbr016252.1, Pbr025684.1, Pbr005284.1,
Pbr028306.2, Pbr040348.1, Pbr006263.1, Pbr012421.1, Pbr038878.1, Pbr028467.1, Pbr018041.1, Pbr028193.1, Pbr010633.1, Pbr011434.1, Pbr038250.1, Pbr037640.1, Pbr021770.1, Pbr029847.1, Pbr005908.1, Pbr041476.1, Pbr016627.1, Pbr011011.1, Pbr035843.1, Pbr009425.1, Pbr009230.1, Pbr012267.1, Pbr022236.1, Pbr029263.1, Pbr038828.1,
Pbr019461.1, Pbr035191.1, Pbr038249.1, Pbr009481.1, Pbr016490.1, Pbr012335.1, Pbr020778.1, Pbr009686.1, Pbr017389.1, Pbr042882.1, Pbr029414.1, Pbr003248.1, Pbr005976.1, Pbr013962.1, Pbr001574.1, Pbr004613.1, Pbr021979.1, Pbr019172.1, Pbr015719.1, Pbr020198.1, Pbr011012.1, Pbr041494.1, Pbr027127.1, Pbr038322.1, Pbr026651.1,
Pbr022507.1, Pbr024365.1, Pbr007784.1, Pbr038896.5, Pbr028901.2, Pbr025239.1, Pbr042722.1, Pbr025295.1, Pbr023378.1, Pbr003130.1, Pbr001312.1, Pbr024387.1, Pbr008366.1, Pbr005676.1, Pbr006216.1, Pbr025382.1, Pbr020818.1, Pbr012115.1, Pbr023914.1, Pbr032819.1, Pbr026080.1, Pbr001959.1, Pbr027636.1, Pbr006472.1, Pbr012350.1,
Pbr008293.1, Pbr005052.1, Pbr023163.1, Pbr038103.1, Pbr032458.1, Pbr031322.1, Pbr014727.1, Pbr033451.1, Pbr020255.1, Pbr005227.1, Pbr025238.1, Pbr034625.1, Pbr028472.1, Pbr007803.1, Pbr027783.1, Pbr032258.1, Pbr030109.1, Pbr036578.1, Pbr037775.1, Pbr021907.1, Pbr033233.1, Pbr030748.1, Pbr032600.1, Pbr028831.1, Pbr042490.1,
Pbr031351.1, Pbr035195.1, Pbr025953.1, Pbr034235.1, Pbr013295.1, Pbr031890.4, Pbr030210.1, Pbr013031.1, Pbr025695.1, Pbr015044.1, Pbr042602.1, Pbr013646.1, Pbr022120.1, Pbr018029.1, Pbr025873.1, Pbr033340.1, Pbr011706.1, Pbr034765.1, Pbr034403.1, Pbr031256.1, Pbr017166.1, Pbr025185.1, Pbr042397.1, Pbr037806.2, Pbr009526.1,
Pbr008944.1, Pbr041681.1, Pbr029181.1, Pbr000090.1, Pbr010809.1, Pbr036899.1, Pbr029371.1, Pbr027480.1, Pbr021347.1, Pbr017006.1, Pbr009026.1, Pbr024351.1, Pbr005405.1, Pbr023353.1, Pbr041678.1, Pbr003508.1, Pbr029962.1, Pbr016638.1, Pbr004892.1, Pbr015952.1, Pbr002244.1, Pbr013255.1, Pbr000496.1, Pbr015262.1, Pbr036681.1,
Pbr030782.1, Pbr038522.1, Pbr018048.1, Pbr014267.2, Pbr035824.2, Pbr014577.1, Pbr017291.1, Pbr034262.2, Pbr032989.1, Pbr030776.1, Pbr024506.1, Pbr031274.1, Pbr018465.1, Pbr031269.1, Pbr021781.1, Pbr030493.1, Pbr022065.1, Pbr025288.1, Pbr013351.1, Pbr017659.1, Pbr010371.1, Pbr009942.1, Pbr013596.1, Pbr029615.1, Pbr028447.1,
Pbr027948.1, Pbr015906.1, Pbr016620.1, Pbr011408.1, Pbr007706.1, Pbr008167.1, Pbr020607.1, Pbr039782.1, Pbr033185.1, Pbr040518.1, Pbr004381.1, Pbr013022.1, Pbr030380.1, Pbr000919.1, Pbr030501.1, Pbr012460.1, Pbr028021.1, Pbr040663.1, Pbr031607.1, Pbr013633.1, Pbr006178.1, Pbr009908.1, Pbr005889.1, Pbr001286.1, Pbr008768.1,
Pbr025805.1, Pbr040933.1, Pbr036113.1, Pbr025198.1, Pbr018870.1, Pbr021051.1, Pbr000823.1, Pbr022832.1, Pbr022202.1, Pbr013650.1, Pbr005789.1, Pbr007268.1, Pbr018018.1

Regulon: Pbr030633.1 targets
